(R)-noradrenaline biosynthesis in Eudyptula minor

Class: Catecholamine biosynthesis. Proteins placed by automatic annotation (unreviewed entries).

Sub-pathway: (R)-noradrenaline from dopamine
Step 1 of 1: dopamine beta-monooxygenase (EC 1.14.17.1). Genes: DBH (FQV19_0008397, A0A8J4K981)
  dopamine + 2 L-ascorbate + O2 = (R)-noradrenaline + 2 monodehydro-L-ascorbate radical + H2O [RHEA:19117]
